Organism: Allocoleopsis franciscana PCC 7113, genome GCF_000317515.1 (Cyanobacteriota); 3 of 3 orthologous groups of one pathway present.

- LipA, Lipoate synthase (COG0320; EC 2.8.1.8): MIC7113_RS07135 (WP_015181501.1, 316 aa), MIC7113_RS16790 (WP_041780932.1, 289 aa)
  [[Fe-S] cluster scaffold protein carrying a second [4Fe-4S](2+) cluster] + N(6)-octanoyl-L-lysyl-[protein] + 2 oxidized [2Fe-2S]-[ferredoxin] + 2 S-adenosyl-L-methionine + 4 H(+) = [[Fe-S] cluster scaffold protein] + N(6)-[(R)-dihydrolipoyl]-L-lysyl-[protein] + 4 Fe(3+) + 2 hydrogen sulfide + 2 5'-deoxyadenosine + 2 L-methionine + 2 reduced [2Fe-2S]-[ferredoxin]
- LipB, Lipoate-protein ligase B (COG0321; EC 2.3.1.181): MIC7113_RS01755 (WP_015180454.1, 228 aa)
  octanoyl-[ACP] + L-lysyl-[protein] = N(6)-octanoyl-L-lysyl-[protein] + holo-[ACP] + H(+)
- LplA, Lipoate-protein ligase A (COG0095; EC 6.3.1.20): MIC7113_RS05485 (WP_015181184.1, 259 aa)
  L-lysyl-[lipoyl-carrier protein] + (R)-lipoate + ATP = N(6)-[(R)-lipoyl]-L-lysyl-[lipoyl-carrier protein] + AMP + diphosphate + H(+)

Pathway or system: Lipoate biosynthesis.
